Biotin biosynthesis in Botrytis hyacinthi

Class: Cofactor biosynthesis. Proteins placed by automatic annotation (unreviewed entries).

Other members. Genes: BHYA_0040g00240 (A0A4Z1GTK0)
